# One carbon pool by folate - Theileria orientalis
KEGG pathway tot00670
Organism: Theileria orientalis (Eukaryotes > Protists > Alveolates > Apicomplexans)
Derived from the reference map by orthology, which does not show that the pathway is active here.
Class: Metabolism > Metabolism of cofactors and vitamins

Reactions
- Tetrahydrofolate <=> 5,10-Methylenetetrahydrofolate. 5,10-Methylenetetrahydrofolate + Glycine + H2O <=> Tetrahydrofolate + L-Serine (R00945, EC 2.1.2.1). Catalysed by glycine hydroxymethyltransferase: TOT_010000349.
- 5,10-Methylenetetrahydrofolate <=> Dihydrofolate. dUMP + 5,10-Methylenetetrahydrofolate <=> Dihydrofolate + dTMP (R02101, EC 2.1.1.45). Catalysed by dihydrofolate reductase / thymidylate synthase: TOT_040000412.
- Dihydrofolate <=> Tetrahydrofolate. Tetrahydrofolate + NAD+ <=> Dihydrofolate + NADH + H+ (R00936, EC 1.5.1.3). Catalysed by dihydrofolate reductase / thymidylate synthase: TOT_040000412.
- Dihydrofolate <=> Tetrahydrofolate. Tetrahydrofolate + NADP+ <=> Dihydrofolate + NADPH + H+ (R00939, EC 1.5.1.3). Catalysed by dihydrofolate reductase / thymidylate synthase: TOT_040000412.
- Folate => Tetrahydrofolate. Tetrahydrofolate + 2 NAD+ <=> Folate + 2 NADH + 2 H+ (R00937, EC 1.5.1.3). Catalysed by dihydrofolate reductase / thymidylate synthase: TOT_040000412.
- Folate => Tetrahydrofolate. Tetrahydrofolate + 2 NADP+ <=> Folate + 2 NADPH + 2 H+ (R00940, EC 1.5.1.3). Catalysed by dihydrofolate reductase / thymidylate synthase: TOT_040000412.
- Folate <=> Dihydrofolate. Dihydrofolate + NAD+ <=> Folate + NADH + H+ (R02235, EC 1.5.1.3). Catalysed by dihydrofolate reductase / thymidylate synthase: TOT_040000412.
- Folate <=> Dihydrofolate. Dihydrofolate + NADP+ <=> Folate + NADPH + H+ (R02236, EC 1.5.1.3). Catalysed by dihydrofolate reductase / thymidylate synthase: TOT_040000412.
